Pyridoxal 5'-phosphate biosynthesis

Organism: Arachis ipaensis
Source: Plant Reactome R-AIP-1119594; GO: pyridoxal 5'-phosphate biosynthetic process (GO:0042823)

Inferred computationally, by protein orthology, from the curated rice pathway; names of forms and residue numbers follow that pathway's proteins.

Parent pathway: Cofactor biosyntheses

Steps (the source gives no order):

Step 1: 1-deoxy-D-xylulose-5-phosphate synthase
D-glyceraldehyde-3-phosphate + PYR -> 1-deoxy-D-xylulose 5-phosphate + CO2
Compartment: cytosol
Catalysed by: Araip.DDE3E, 1-deoxy-D-xylulose-5-phosphate synthase activity (EC 2.2.1.7)
Where:
  D-glyceraldehyde-3-phosphate = glyceraldehyde 3-phosphate
  PYR = pyruvate
Leads on, in another pathway, to: 2-C-methyl-D-erythritol-4-phosphate+NADP+->1-deoxy-D-xylulose 5-phosphate+NADPH (in Methylerythritol phosphate pathway)

Step 2: pyridoxal 5'-phosphate synthase
PDXP + O2 -> H2O2 + PXLP
Compartment: cytosol
Catalysed by: pyridoxal 5'-phosphate synthase, pyridoxamine phosphate oxidase activity (EC 1.4.3.5)
Where:
  PDXP = pyridoxine 5'-phosphate
  PXLP = pyridoxal 5'-phosphate(2-)
  pyridoxal 5'-phosphate synthase = any of Araip.CW1SE, Araip.JM0LN, Araip.TG88C

Genes (4): Araip.CW1SE, Araip.DDE3E, Araip.JM0LN, Araip.TG88C